Virion - Lassa virus and SFTS virus - Aethina tumida (small hive beetle)
KEGG pathway atd03273
Organism: Aethina tumida (small hive beetle) (Eukaryotes > Animals > Insects > Coleoptera)
Derived from the reference map by orthology, which does not show that the pathway is active here.
Class: Genetic Information Processing > Information processing in viruses

Genes:
109594359: dystroglycan 1 [K06265]
109606820: lysosome-associated membrane glycoprotein 1 [K06528]
zip (109603890): myosin heavy chain, non-muscle isoform X1 [K10352]
